AGORA2 Bacteroides uniformis ERR1022412: Nucleotide interconversion
Organism: Bacteroides uniformis ERR1022412
47 reactions and 27 genes.

1. 2,3-Cyclic UMP 3-nucleotidohydrolase, EC 3.1.4.16
   2,3-cyclic UMP(1-) + Water → 3-UMP(2-) + proton  (cytosol)
   Genes: ERR1022412.contigs.RAST.CDS.3076

2. 2,3-Cyclic CMP 3-nucleotidohydrolase, EC 3.1.4.16
   2,3-Cyclic CMP + Water → 3-cmp + proton  (cytosol)
   Genes: ERR1022412.contigs.RAST.CDS.3076

3. 2,3-Cyclic AMP 3-nucleotidohydrolase, EC 3.1.4.16
   2,3-Cyclic AMP + Water → 3-AMP(2-) + proton  (cytosol)
   Genes: ERR1022412.contigs.RAST.CDS.3076

4. 2,3-Cyclic GMP 3-nucleotidohydrolase, EC 3.1.4.16
   2,3-Cyclic GMP + Water → 3-GMP + proton  (cytosol)
   Genes: ERR1022412.contigs.RAST.CDS.3076

5. Adenylate Kinase, EC 2.7.4.3
   AMP + ATP ⇌ 2 ADP  (cytosol)
   Genes: ERR1022412.contigs.RAST.CDS.2424

6. ADPribose Diphosphatase, EC 3.6.1.13
   ADPribose + Water → AMP + 2 proton + alpha-D-Ribose 5-phosphate  (cytosol)
   Genes: ERR1022412.contigs.RAST.CDS.2110

7. Adenylosuccinate Synthase, EC 6.3.4.4
   L-aspartate + GTP + IMP → N6-(1,2-Dicarboxyethyl)-AMP + GDP + 2 proton + hydrogenphosphate  (cytosol)
   Genes: ERR1022412.contigs.RAST.CDS.1114

8. AMP nucleosidase, EC 3.2.2.4
   AMP + Water → Adenine + alpha-D-Ribose 5-phosphate  (cytosol)
   Genes: ERR1022412.contigs.RAST.CDS.3839

9. Purine-Nucleoside Phosphorylase (Adenosine), EC 2.4.2.1
   Adenosine + hydrogenphosphate ⇌ Adenine + alpha-D-Ribose 1-phosphate  (cytosol)
   Genes: ERR1022412.contigs.RAST.CDS.818 or ERR1022412.contigs.RAST.CDS.3448

10. Purine-Nucleoside Phosphorylase (Xanthosine), EC 2.4.2.-, 2.4.2.1
   hydrogenphosphate + xanthosine ⇌ alpha-D-Ribose 1-phosphate + Xanthine  (cytosol)
   Genes: ERR1022412.contigs.RAST.CDS.3448 or ERR1022412.contigs.RAST.CDS.818

11. 3, 5-Bisphosphate Nucleotidase, EC 3.1.3.7, 3.1.3.97
   Water + adenosine 3,5-bismonophosphate(4-) → AMP + hydrogenphosphate  (cytosol)
   Genes: ERR1022412.contigs.RAST.CDS.3304

12. ATPcytidine 5-Phosphotransferase, EC 2.7.1.213, 2.7.1.48
   ATP + Cytidine → ADP + CMP + proton  (cytosol)
   Genes: ERR1022412.contigs.RAST.CDS.4224 or ERR1022412.contigs.RAST.CDS.1701

13. cytidine kinase (GTP), EC 2.7.1.213, 2.7.1.48
   Cytidine + GTP → CMP + GDP + proton  (cytosol)
   Genes: ERR1022412.contigs.RAST.CDS.4224 or ERR1022412.contigs.RAST.CDS.1701

14. ITPcytidine 5-phosphotransferase, EC 2.7.4.14
   Cytidine + ITP(3-) → CMP + proton + IDP(3-)  (cytosol)
   Genes: ERR1022412.contigs.RAST.CDS.2116 or ERR1022412.contigs.RAST.CDS.2088

15. Cytidylate Kinase (CMP), EC 2.7.4.14, 2.7.4.25
   ATP + CMP ⇌ ADP + CDP  (cytosol)
   Genes: ERR1022412.contigs.RAST.CDS.2088 or ERR1022412.contigs.RAST.CDS.2116

16. Cytidylate Kinase (dCMP), EC 2.7.4.13, 2.7.4.14, 2.7.4.25
   ATP + dCMP ⇌ ADP + dCDP  (cytosol)
   Genes: ERR1022412.contigs.RAST.CDS.2088 or ERR1022412.contigs.RAST.CDS.2116

17. Deoxyguanylate Kinase (dGMP:ATP), EC 2.7.4.12, 2.7.4.13, 2.7.4.8
   ATP + dGMP ⇌ ADP + dGDP  (cytosol)
   Genes: ERR1022412.contigs.RAST.CDS.3625

18. Deoxyuridine Kinase (ATP:Deoxyuridine), EC 2.7.1.145, 2.7.1.21
   ATP + Deoxyuridine → ADP + dUMP + proton  (cytosol)
   Genes: ERR1022412.contigs.RAST.CDS.3660

19. Thymidylate Synthase, EC 2.1.1.45
   dUMP + 5,10-Methylenetetrahydrofolate → 7,8-Dihydrofolate + dTMP  (cytosol)
   Genes: ERR1022412.contigs.RAST.CDS.2074

20. DTMP Kinase, EC 2.7.4.12, 2.7.4.13, 2.7.4.9
   ATP + dTMP → ADP + dTDP  (cytosol)

21. Nucleoside-Diphosphate Kinase (ATP:dTDP), EC 2.7.4.6
   ATP + dTDP ⇌ ADP + dTTP  (cytosol)

22. Deoxyuridine Phosphorylase, EC 2.4.2.1, 2.4.2.2, 2.4.2.3, 2.4.2.4
   Deoxyuridine + hydrogenphosphate ⇌ 2-Deoxy-D-ribose 1-phosphate + uracil  (cytosol)
   Genes: ERR1022412.contigs.RAST.CDS.3448 or ERR1022412.contigs.RAST.CDS.818

23. IMP Dehydrogenase, EC 1.1.1.205
   Water + IMP + Nicotinamide adenine dinucleotide → proton + Nicotinamide adenine dinucleotide - reduced + Xanthosine 5-phosphate  (cytosol)
   Genes: ERR1022412.contigs.RAST.CDS.193

24. GMP Synthase, EC 6.3.5.2
   ATP + L-glutamine + Water + Xanthosine 5-phosphate → AMP + L-glutamate + GMP + 2 proton + Diphosphate  (cytosol)
   Genes: ERR1022412.contigs.RAST.CDS.765 or ERR1022412.contigs.RAST.CDS.766

25. Guanylate Kinase (GMP:ATP), EC 2.7.4.8
   ATP + GMP ⇌ ADP + GDP  (cytosol)
   Genes: ERR1022412.contigs.RAST.CDS.3625

26. guanylate kinase (GMPdATP), EC 2.7.4.8
   dATP + GMP ⇌ dADP + GDP  (cytosol)
   Genes: ERR1022412.contigs.RAST.CDS.3625

27. ATP:AMP Phosphotransferase Ec:2.7.4.11
   ATP + dAMP(2-) ⇌ ADP + dADP  (cytosol)
   Genes: ERR1022412.contigs.RAST.CDS.2424

28. 5-Nucleotidase (GMP), EC 3.1.3.5
   GMP + Water → Guanosine + hydrogenphosphate  (cytosol)
   Genes: ERR1022412.contigs.RAST.CDS.721 or ERR1022412.contigs.RAST.CDS.720 or ERR1022412.contigs.RAST.CDS.3076

29. 5-Nucleotidase (XMP), EC 3.1.3.5
   Water + Xanthosine 5-phosphate → hydrogenphosphate + xanthosine  (cytosol)
   Genes: ERR1022412.contigs.RAST.CDS.3076 or ERR1022412.contigs.RAST.CDS.720 or ERR1022412.contigs.RAST.CDS.721

30. Nucleoside-Diphosphate Kinase (ATP:GDP), EC 2.7.4.6
   ATP + GDP ⇌ ADP + GTP  (cytosol)

31. Nucleoside-Diphosphate Kinase (ATP:UDP), EC 2.7.4.6
   ATP + UDP ⇌ ADP + UTP  (cytosol)

32. CTP Synthase (NH3), EC 6.3.4.2
   ATP + Ammonium + UTP → ADP + CTP + 2 proton + hydrogenphosphate  (cytosol)
   Genes: ERR1022412.contigs.RAST.CDS.2879

33. ribonucleoside-triphosphate reductase (CTP), EC 1.17.4.2
   CTP + Reduced thioredoxin → dCTP + Water + Oxidized thioredoxin  (cytosol)
   Genes: ERR1022412.contigs.RAST.CDS.1511

34. UTPcytidine 5-phosphotransferase, EC 2.7.1.48
   Cytidine + UTP → CMP + proton + UDP  (cytosol)
   Genes: ERR1022412.contigs.RAST.CDS.1701 or ERR1022412.contigs.RAST.CDS.4224

35. ribonucleoside-triphosphate reductase (UTP), EC 1.17.4.2
   Reduced thioredoxin + UTP → dUTP + Water + Oxidized thioredoxin  (cytosol)
   Genes: ERR1022412.contigs.RAST.CDS.1511

36. 5-Nucleotidase (dAMP), EC 3.1.3.5, 3.1.3.89
   dAMP(2-) + Water → 2-deoxyadenosine + hydrogenphosphate  (cytosol)
   Genes: ERR1022412.contigs.RAST.CDS.3076 or ERR1022412.contigs.RAST.CDS.721 or ERR1022412.contigs.RAST.CDS.720

37. 5-Nucleotidase (AMP), EC 3.1.3.5
   AMP + Water → Adenosine + hydrogenphosphate  (cytosol)
   Genes: ERR1022412.contigs.RAST.CDS.3076 or ERR1022412.contigs.RAST.CDS.721 or ERR1022412.contigs.RAST.CDS.720

38. 5-Nucleotidase (dGMP), EC 3.1.3.5, 3.1.3.89
   dGMP + Water → Deoxyguanosine + hydrogenphosphate  (cytosol)
   Genes: ERR1022412.contigs.RAST.CDS.3076 or ERR1022412.contigs.RAST.CDS.720 or ERR1022412.contigs.RAST.CDS.721

39. guanosine-3,5-bis(diphosphate) 3-diphosphatase, EC 3.1.7.2
   Water + Guanosine 3,5-bis(diphosphate) → GDP + Diphosphate  (cytosol)
   Genes: ERR1022412.contigs.RAST.CDS.2581

40. ribonucleoside-triphosphate reductase (ATP), EC 1.17.4.2
   ATP + Reduced thioredoxin → dATP + Water + Oxidized thioredoxin  (cytosol)
   Genes: ERR1022412.contigs.RAST.CDS.1511

41. ribonucleoside-triphosphate reductase (GTP), EC 1.17.4.2
   GTP + Reduced thioredoxin → dGTP + Water + Oxidized thioredoxin  (cytosol)
   Genes: ERR1022412.contigs.RAST.CDS.1511

42. Nucleoside triphosphate tripolyhydrolase, EC 3.1.5.1
   dGTP + Water → Deoxyguanosine + triphosphate(5-)  (cytosol)
   Genes: ERR1022412.contigs.RAST.CDS.1791

43. adenylate kinase (Inorganic triphosphate), EC 2.7.4.3
   AMP + triphosphate(5-) ⇌ ADP + Diphosphate  (cytosol)
   Genes: ERR1022412.contigs.RAST.CDS.2424

44. Sulfate Adenylyltransferase, EC 2.7.7.4
   ATP + proton + sulfate → 5-adenylyl sulfate(2-) + Diphosphate  (cytosol)
   Genes: ERR1022412.contigs.RAST.CDS.3301 or ERR1022412.contigs.RAST.CDS.3300

45. Adenylyl-Sulfate Kinase, EC 2.7.1.25
   5-adenylyl sulfate(2-) + ATP → ADP + proton + Phosphoadenosine phosphosulfate  (cytosol)
   Genes: ERR1022412.contigs.RAST.CDS.3302

46. Thymidine Kinase (ATP:Thymidine), EC 2.7.1.145, 2.7.1.21
   ATP + Thymidine → ADP + dTMP + proton  (cytosol)
   Genes: ERR1022412.contigs.RAST.CDS.3660

47. uridylate kinase (UMP), EC 2.7.4.22
   ATP + UMP → ADP + UDP  (cytosol)